Cytoskeleton organisation > microtubular network > microtubule dynamics > microtubule (MT) plus-end-tracking
Brassica oleracea, MapMan bin assignment (PLAZA 5.0)

Identifier: 20.1.5.1
Parent bin: Cytoskeleton organisation > microtubular network > microtubule dynamics
Child terms with annotated genes: Cytoskeleton organisation > microtubular network > microtubule dynamics > microtubule (MT) plus-end-tracking > MT plus-end-tracking protein (EB1) (5); Cytoskeleton organisation > microtubular network > microtubule dynamics > microtubule (MT) plus-end-tracking > MT plus-end-tracking protein (GPT) (2); Cytoskeleton organisation > microtubular network > microtubule dynamics > microtubule (MT) plus-end-tracking > MT plus-end-tracking protein (SPR1) (10)

Cytoskeleton organisation > microtubular network > microtubule dynamics > microtubule (MT) plus-end-tracking > MT plus-end-tracking protein (EB1) (5):
BolC2t12281H, BolC3t18688H, BolC3t19488H, BolC7t42961H, BolC9t54002H

Cytoskeleton organisation > microtubular network > microtubule dynamics > microtubule (MT) plus-end-tracking > MT plus-end-tracking protein (GPT) (2):
- BolC4t28061H
- BolC8t50462H

Cytoskeleton organisation > microtubular network > microtubule dynamics > microtubule (MT) plus-end-tracking > MT plus-end-tracking protein (SPR1) (10):
BolC2t11248H BolC2t08684H BolC9t58988H BolC3t20756H BolC2t06710H BolC7t43917H BolC1t01749H BolC1t05919H BolC9t56004H BolC3t16260H
